EMBL GEMs Xenorhabdus doucetiae FRM16: Transport, extracellular
Organism: Xenorhabdus doucetiae FRM16
47 reactions and 37 genes.
The model file names no subsystems; reactions are grouped by the subsystem or pathway that their identifiers have in BiGG, VMH, KEGG or MetaCyc, so a group may be only a fragment of its pathway.

- Acetaldehyde [extracellular space] ⇌ Acetaldehyde [cytosol]. Acetaldehyde reversible transport, spontaneous (no gene).
- Phosphoenolpyruvate [cytosol] + N-Acetyl-D-mannosamine [extracellular space] → N-Acetyl-D-mannosamine 6-phosphate [cytosol] + Pyruvate [cytosol]. N-acetyl-D-mannosamine transport via PTS, encoded by WP_045970179.1 and WP_045970181.1 and WP_045971609.1 and WP_045971611.1 and WP_071827252.1.
- Adenine [extracellular space] + H+ [extracellular space] → Adenine [cytosol] + H+ [cytosol]. Adenine transport in via proton symport, encoded by WP_045973141.1.
- L-Alanine [extracellular space] + H+ [extracellular space] ⇌ L-Alanine [cytosol] + H+ [cytosol]. L alanine reversible transport via proton symport, encoded by WP_045970090.1 or WP_045971247.1.
- L-Alanine [extracellular space] + Sodium [extracellular space] → L-Alanine [cytosol] + Sodium [cytosol]. Alanine-Sodium symporter, encoded by WP_045971107.1.
- L-Aspartate [extracellular space] + 2 H+ [extracellular space] → L-Aspartate [cytosol] + 2 H+ [cytosol]. Aspartate transport via proton symport (2 H), encoded by WP_045972258.1.
- L-Aspartate [extracellular space] + 3 H+ [extracellular space] → L-Aspartate [cytosol] + 3 H+ [cytosol]. L-asparate transport via proton symport (3 H), encoded by WP_045968539.1.
- Benzoate [extracellular space] ⇌ Benzoate [cytosol]. Benzoate transport (diffusion), spontaneous (no gene).
- Choline [extracellular space] + H+ [extracellular space] ⇌ Choline [cytosol] + H+ [cytosol]. Choline transport via proton symport, encoded by WP_045969406.1.
- CO2 [extracellular space] ⇌ CO2 [cytosol]. CO2 transporter via diffusion, spontaneous (no gene).
- Deoxyadenosine [extracellular space] + H+ [extracellular space] → Deoxyadenosine [cytosol] + H+ [cytosol]. Deoxyadenosine transport in via proton symport, encoded by WP_045968682.1 or WP_045971600.1.
- Deoxycytidine [extracellular space] + H+ [extracellular space] → Deoxycytidine [cytosol] + H+ [cytosol]. Deoxycytidine transport in via proton symport, encoded by WP_045968682.1 or WP_045971600.1.
- Deoxyuridine [extracellular space] + H+ [extracellular space] → Deoxyuridine [cytosol] + H+ [cytosol]. Deoxyuridine transport in via proton symport, encoded by WP_045968682.1 or WP_045971600.1.
- Ethanolamine [extracellular space] ⇌ Ethanolamine [cytosol]. Ethanolamine transport via diffusion  extracellular, no gene assigned.
- Formate [extracellular space] ⇌ Formate [cytosol]. Formate transport via diffusion, encoded by WP_045969961.1.
- Phosphoenolpyruvate [cytosol] + D-Fructose [extracellular space] → D-Fructose 6-phosphate [cytosol] + Pyruvate [cytosol]. Fructose transport via PEP:Pyr PTS (f6p generating), encoded by WP_045970179.1 and WP_045970181.1 and WP_045971609.1 and WP_045971611.1 and WP_071827252.1.
- Fumarate [extracellular space] + 2 H+ [extracellular space] → Fumarate [cytosol] + 2 H+ [cytosol]. Fumarate transport via proton symport (2 H), encoded by WP_045972258.1.
- Fumarate [extracellular space] + 3 H+ [extracellular space] → Fumarate [cytosol] + 3 H+ [cytosol]. Fumarate transport via proton symport (3 H), encoded by WP_045968539.1.
- D-Glyceraldehyde [extracellular space] ⇌ D-Glyceraldehyde [cytosol]. Glyceraldehyde facilitated diffusion, encoded by WP_045967956.1.
- Glycerol [cytosol] ⇌ Glycerol [extracellular space]. Glycerol transport via channel, encoded by WP_045967956.1.
- Glycine [extracellular space] + H+ [extracellular space] ⇌ Glycine [cytosol] + H+ [cytosol]. Glycine reversible transport via proton symport, encoded by WP_045970090.1 or WP_045971247.1.
- Guanine [extracellular space] + H+ [extracellular space] → Guanine [cytosol] + H+ [cytosol]. Guanine reversible transport via proton symport, encoded by WP_045973141.1.
- H2O [extracellular space] ⇌ H2O [cytosol]. H2O transport via diffusion, encoded by WP_045971906.1 (can also be spontaneous).
- Hydrogen sulfide [extracellular space] ⇌ Hydrogen sulfide [cytosol]. H2St, spontaneous (no gene).
- H+ [extracellular space] + Potassium [extracellular space] → H+ [cytosol] + Potassium [cytosol]. Potassium reversible transport  via proton symport, encoded by WP_045969520.1 or WP_045972325.1.
- H+ [extracellular space] + L-Lysine [extracellular space] → H+ [cytosol] + L-Lysine [cytosol]. L lysine reversible transport via proton symport, encoded by WP_045971338.1.
- 2 H+ [extracellular space] + L-Malate [extracellular space] → 2 H+ [cytosol] + L-Malate [cytosol]. Malate transport via proton symport (2 H), encoded by WP_045972258.1.
- 3 H+ [extracellular space] + L-Malate [extracellular space] → 3 H+ [cytosol] + L-Malate [cytosol]. Malate transport via proton symport (3 H), encoded by WP_045968539.1.
- ATP [cytosol] + H2O [cytosol] + Maltopentaose [extracellular space] → ADP [cytosol] + H+ [cytosol] + Maltopentaose [cytosol] + Phosphate [cytosol]. Maltopentaose transport via ABC system, encoded by WP_045972969.1 and WP_045972971.1 and WP_045972973.1 and WP_045972975.1 and WP_045972977.1.
- ATP [cytosol] + H2O [cytosol] + Maltotetraose [extracellular space] → ADP [cytosol] + H+ [cytosol] + Maltotetraose [cytosol] + Phosphate [cytosol]. Maltotetraose transport via ABC system (EC 3.6.3), encoded by WP_045972969.1 and WP_045972971.1 and WP_045972973.1 and WP_045972975.1 and WP_045972977.1.
- 2 Phosphate [cytosol] + D-Mannose 6-phosphate [extracellular space] → D-Mannose 6-phosphate [cytosol] + 2 Phosphate [extracellular space]. Mannose-6-phosphate transport via phosphate antiport, encoded by WP_045970167.1.
- Sodium [cytosol] + H+ [extracellular space] → H+ [cytosol] + Sodium [extracellular space]. Sodium proton antiporter  HNA is 11, encoded by WP_045968896.1 or WP_045972372.1.
- 2 Sodium [cytosol] + 3 H+ [extracellular space] → 3 H+ [cytosol] + 2 Sodium [extracellular space]. Sodium proton antiporter (H:NA is 1.5), encoded by WP_045970972.1.
- Ammonium [extracellular space] ⇌ Ammonium [cytosol]. Ammonia reversible transport, encoded by WP_045968968.1 (can also be spontaneous).
- NMN [extracellular space] → NMN [cytosol]. NMN permease, encoded by WP_045969673.1.
- O2 [extracellular space] ⇌ O2 [cytosol]. O2 transport  diffusion, spontaneous (no gene).
- H+ [extracellular space] + Phosphate [extracellular space] ⇌ H+ [cytosol] + Phosphate [cytosol]. Phosphate reversible transport via symport, encoded by WP_045973659.1.
- Sodium [extracellular space] + (R)-Pantothenate [extracellular space] ⇌ Sodium [cytosol] + (R)-Pantothenate [cytosol]. Pantothenate sodium symporter, encoded by WP_045972863.1.
- Sodium [extracellular space] + L-Proline [extracellular space] → Sodium [cytosol] + L-Proline [cytosol]. Na+/Proline-L symporter, encoded by WP_045971011.1.
- Sodium [extracellular space] + L-Serine [extracellular space] → Sodium [cytosol] + L-Serine [cytosol]. L-serine via sodium symport, encoded by WP_045972742.1.
- 2 Sodium [extracellular space] + Sulfate [extracellular space] → 2 Sodium [cytosol] + Sulfate [cytosol]. SO4t4 2, encoded by WP_045971461.1.
- Spermidine [cytosol] + H+ [extracellular space] → H+ [cytosol] + Spermidine [extracellular space]. Spermidine transport out via proton antiport, encoded by WP_045968920.1.
- 2 H+ [extracellular space] + Succinate [extracellular space] → 2 H+ [cytosol] + Succinate [cytosol]. Succinate transport via proton symport (2 H), encoded by WP_045972258.1.
- 3 H+ [extracellular space] + Succinate [extracellular space] → 3 H+ [cytosol] + Succinate [cytosol]. Succintate transport via proton symport (3 H), encoded by WP_045968539.1.
- Sodium [extracellular space] + L-Threonine [extracellular space] → Sodium [cytosol] + L-Threonine [cytosol]. L-threonine  via sodium symport, encoded by WP_045972742.1.
- Urea [extracellular space] ⇌ Urea [cytosol]. Urea transport via facilitate diffusion, encoded by WP_045967956.1.
- H+ [extracellular space] + Uridine [extracellular space] → H+ [cytosol] + Uridine [cytosol]. Uridine transport in via proton symport, encoded by WP_045968682.1 or WP_045971600.1.